Pathway: Mismatch repair - Hoylesella enoeca
KEGG pathway peo03430
Organism: Hoylesella enoeca (Prokaryotes > Bacteria > Bacteroidota > Hoylesella)
Derived from the reference map by orthology, which does not show that the pathway is active here.
Class: Genetic Information Processing > Replication and repair

[Genes]
AS203_00015: DNA mismatch repair protein MutS [K03555]
AS203_04285: methionine ABC transporter substrate-binding protein [K07456]
AS203_09985: DNA mismatch repair protein MutL [K03572]
AS203_02555: ATP-binding protein [K03657; EC 5.6.2.4]
AS203_02775: ATP-dependent DNA helicase [K03657; EC 5.6.2.4]
AS203_04600: exodeoxyribonuclease VII large subunit [K03601; EC 3.1.11.6]
AS203_04595: exodeoxyribonuclease VII [K03602; EC 3.1.11.6]
AS203_04935: single-stranded-DNA-specific exonuclease RecJ [K07462; EC 3.1.-.-]
AS203_04890: single-stranded DNA-binding protein [K03111]
AS203_01460: DNA polymerase III subunit alpha [K02337; EC 2.7.7.7]
AS203_05660: DNA polymerase III subunit beta [K02338; EC 2.7.7.7]
AS203_04465: DNA polymerase III subunit gamma/tau [K02343; EC 2.7.7.7]
AS203_07650: DNA polymerase III subunit delta [K02340; EC 2.7.7.7]
AS203_01675: DNA polymerase III subunit delta [K02341; EC 2.7.7.7]
AS203_07930: DNA polymerase III subunit epsilon [K02342; EC 2.7.7.7]
AS203_05655: DNA polymerase III subunit epsilon [K02342; EC 2.7.7.7]
AS203_07085: DNA ligase [K01972; EC 6.5.1.2]
AS203_03465: DNA methyltransferase [K06223; EC 2.1.1.72]
